Hydrogen sulfide biosynthesis in Tuber magnatum

Class: Sulfur metabolism. Proteins placed by automatic annotation (unreviewed entries).

Sub-pathway: sulfite from sulfate
Step 1 of 3: sulfate adenylyltransferase (EC 2.7.7.4); adenylyl-sulfate kinase (EC 2.7.1.25). Genes: MET3 (C7212DRAFT_335494, A0A317SEP4)
  sulfate + ATP + H(+) = adenosine 5'-phosphosulfate + diphosphate [RHEA:18133]
  adenosine 5'-phosphosulfate + ATP = 3'-phosphoadenylyl sulfate + ADP + H(+) [RHEA:24152]
Step 2 of 3: adenylyl-sulfate kinase (EC 2.7.1.25). Genes: C7212DRAFT_318198 (A0A317STR0)
  adenosine 5'-phosphosulfate + ATP = 3'-phosphoadenylyl sulfate + ADP + H(+) [RHEA:24152]
